Selenocompound metabolism - Streptomyces decoyicus
KEGG pathway sdw00450
Organism: Streptomyces decoyicus (Prokaryotes > Bacteria > Actinomycetota > Streptomyces)
The steps and any description are KEGG's general ones. This genome's genes are matched to them by orthology.
Class: Metabolism > Metabolism of other amino acids

## Reactions
  L-Selenocysteine => L-Alanine + Hydrogen selenide. L-Selenocysteine + Reduced acceptor <=> Hydrogen selenide + L-Alanine + Acceptor (R03599, EC 4.4.1.16). Catalysed by cysteine desulfurase / selenocysteine lyase: K7C20_09020.
  Selenate => Adenylyl selenate. ATP + Selenate <=> Diphosphate + Adenylyl selenate (R04929, EC 2.7.7.4). Catalysed by sulfate adenylyltransferase subunit 1: K7C20_28810; sulfate adenylyltransferase subunit 2: cysD (K7C20_28815).
  Se-Methyl-L-selenocysteine => Methaneselenol. Se-Methyl-L-selenocysteine + H2O <=> Pyruvate + Ammonia + Methaneselenol (R09366, EC 4.4.1.1). Catalysed by cystathionine gamma-lyase: K7C20_19300.
  L-Selenocysteine => L-Selenocystathionine. O-Phosphorylhomoserine + L-Selenocysteine <=> L-Selenocystathionine + Orthophosphate (R04944, EC 2.5.1.48). Catalysed by cystathionine gamma-synthase: K7C20_23565, K7C20_03485.
  L-Selenocystathionine => Selenohomocysteine. L-Selenocystathionine + H2O <=> Selenohomocysteine + Ammonia + Pyruvate (R04941, EC 4.4.1.13). Catalysed by cysteine-S-conjugate beta-lyase: K7C20_03010.
  Selenohomocysteine => L-Selenomethionine. Selenohomocysteine + 5-Methyltetrahydropteroyltri-L-glutamate <=> L-Selenomethionine + Tetrahydropteroyltri-L-glutamate (R09365, EC 2.1.1.13, 2.1.1.14). Catalysed by 5-methyltetrahydrofolate--homocysteine methyltransferase: metH (K7C20_32515), metH (K7C20_07115); 5-methyltetrahydropteroyltriglutamate--homocysteine methyltransferase: metE (K7C20_29025).
  L-Selenomethionine => Methaneselenol. L-Selenomethionine + H2O <=> Methaneselenol + Ammonia + 2-Oxobutanoate (R04770, EC 4.4.1.1). Catalysed by cystathionine gamma-lyase: K7C20_19300.
  L-Selenomethionine => Selenomethionyl-tRNA(Met). ATP + L-Selenomethionine + tRNA(Met) <=> AMP + Diphosphate + Selenomethionyl-tRNA(Met) (R04773, EC 6.1.1.10). Catalysed by methionyl-tRNA synthetase: metG (K7C20_18570).
  L-Selenocysteine => L-Selenocystathionine. O-Succinyl-L-homoserine + L-Selenocysteine <=> L-Selenocystathionine + Succinate (R04946, EC 2.5.1.48). Catalysed by cystathionine gamma-synthase: K7C20_23565, K7C20_03485.
  Selenite => Hydrogen selenide. Hydrogen selenide + 3 NADP+ + 3 H2O <=> Selenite + 3 NADPH + 5 H+ (R03596, EC 1.8.1.9). Catalysed by thioredoxin reductase (NADPH): trxB (K7C20_19090), K7C20_00115, K7C20_02045.
  Methylselenic acid => Methaneselenol. 2 NADPH + 2 H+ + Methylselenic acid <=> 2 NADP+ + 2 H2O + Methaneselenol (R09372, EC 1.8.1.9). Catalysed by thioredoxin reductase (NADPH): trxB, K7C20_00115, K7C20_02045.
